A KEGG organism pathway
Organism: Etheostoma cragini (Arkansas darter) (Eukaryotes > Animals > Fishes > other Teleostei)
The steps and any description are KEGG's general ones. This genome's genes are matched to them by orthology.

Reaction sequence 1
1) D-Mannose => D-Mannose 6-phosphate. ATP + D-Mannose <=> ADP + D-Mannose 6-phosphate (R01326, EC 2.7.1.1). Catalysed by hexokinase: 117961854, 117944561, hk2 (117944984).
2) D-Mannose 6-phosphate <=> D-Mannose 1-phosphate (R01818, EC 5.4.2.8). Catalysed by phosphomannomutase: pmm1 (117957479), pmm2 (117936973).
3) D-Mannose 1-phosphate => GDP-mannose. GTP + D-Mannose 1-phosphate <=> Diphosphate + GDP-mannose (R00885, EC 2.7.7.13). Catalysed by mannose-1-phosphate guanylyltransferase: gmppb (117943384), gmppaa (117952388).

Reaction sequence 2
1) GDP-mannose => GDP-4-dehydro-6-deoxy-D-mannose. GDP-mannose <=> GDP-4-dehydro-6-deoxy-D-mannose + H2O (R00888, EC 4.2.1.47). Catalysed by GDPmannose 4,6-dehydratase: gmds (117950402).
2) GDP-4-dehydro-6-deoxy-D-mannose => GDP-L-fucose. GDP-L-fucose + NADP+ <=> GDP-4-dehydro-6-deoxy-D-mannose + NADPH + H+ (R05692, EC 1.1.1.271). Catalysed by GDP-L-fucose synthase: 117950800, 117958671.

Further reactions
* D-Fructose 6-phosphate <=> D-Mannose 6-phosphate. D-Mannose 6-phosphate <=> D-Fructose 6-phosphate (R00772, EC 5.3.1.8). Catalysed by mannose-6-phosphate isomerase: mpi (117948904).
* D-Fructose => D-Fructose 6-phosphate. ATP + D-Fructose <=> ADP + D-Fructose 6-phosphate (R00760, EC 2.7.1.1). Catalysed by hexokinase: 117961854, 117944561, hk2.
* D-Fructose 6-phosphate => D-Fructose 1,6-bisphosphate. ATP + D-Fructose 6-phosphate <=> ADP + D-Fructose 1,6-bisphosphate (R00756, EC 2.7.1.11). Catalysed by 6-phosphofructokinase 1: pfkmb (117943812), pfkpa (117937753), pfkla (117953462), 117954131, 117948064.
* D-Fructose 1,6-bisphosphate => D-Fructose 6-phosphate. D-Fructose 1,6-bisphosphate + H2O <=> D-Fructose 6-phosphate + Orthophosphate (R00762, EC 3.1.3.11). Catalysed by fructose-1,6-bisphosphatase I: fbp1a (117944579), fbp2 (117944580), fbp1b (117959606).
* D-Fructose 1,6-bisphosphate <=> D-Glyceraldehyde 3-phosphate. D-Fructose 1,6-bisphosphate <=> Glycerone phosphate + D-Glyceraldehyde 3-phosphate (R01068, EC 4.1.2.13). Catalysed by fructose-bisphosphate aldolase, class I: aldoca (117942434), aldocb (117955175), aldoab (117937317), 117958007, aldob (117952312).
* D-Glyceraldehyde 3-phosphate <=> Glycerone phosphate (R01015, EC 5.3.1.1). Catalysed by triosephosphate isomerase (TIM): 117956898, tpi1b (117946284).
* beta-D-Fructose 2,6-bisphosphate => D-Fructose 6-phosphate. beta-D-Fructose 2,6-bisphosphate + H2O <=> D-Fructose 6-phosphate + Orthophosphate (R00763, EC 3.1.3.46). Catalysed by 6-phosphofructo-2-kinase / fructose-2,6-biphosphatase 3: pfkfb3 (117938635); fructose-2,6-bisphosphatase: tigarb (117938771), tigara (117948449); 6-phosphofructo-2-kinase / fructose-2,6-biphosphatase 1: pfkfb1 (117947374); 6-phosphofructo-2-kinase / fructose-2,6-biphosphatase 2: pfkfb2b (117943824), 117948289; 6-phosphofructo-2-kinase / fructose-2,6-biphosphatase 4: 117942745, pfkfb4b (117944032).
* D-Fructose => D-Fructose 1-phosphate. ATP + D-Fructose <=> ADP + D-Fructose 1-phosphate (R00866, EC 2.7.1.3). Catalysed by ketohexokinase: khk (117941371).
* D-Fructose 1-phosphate <=> Glycerone phosphate + D-Glyceraldehyde (R02568, EC 4.1.2.13). Catalysed by fructose-bisphosphate aldolase, class I: aldoca, aldocb, aldoab, 117958007, aldob.
* D-Glyceraldehyde => D-Glyceraldehyde 3-phosphate. ATP + D-Glyceraldehyde <=> ADP + D-Glyceraldehyde 3-phosphate (R01059, EC 2.7.1.28). Catalysed by triose/dihydroxyacetone kinase / FAD-AMP lyase (cyclizing): tkfc (117935026).
* beta-D-Fructose 2,6-bisphosphate => beta-D-Fructose 6-phosphate. beta-D-Fructose 2,6-bisphosphate + H2O <=> beta-D-Fructose 6-phosphate + Orthophosphate (R02731, EC 3.1.3.46). Catalysed by 6-phosphofructo-2-kinase / fructose-2,6-biphosphatase 3: pfkfb3; fructose-2,6-bisphosphatase: tigarb, tigara.
* D-Sorbitol <=> D-Fructose. D-Sorbitol + NAD+ <=> D-Fructose + NADH + H+ (R00875, EC 1.1.1.14). Catalysed by L-iditol 2-dehydrogenase: sord (117959468).
* D-Sorbitol <=> alpha-D-Glucose. D-Sorbitol + NADP+ <=> alpha-D-Glucose + NADPH + H+ (R01787, EC 1.1.1.21). Catalysed by aldehyde reductase: 117938468.
* alpha-D-Glucose <=> D-Fructose (R00878, EC 5.3.1.5). Catalysed by xylose isomerase: 117946153.
* L-Fucose 1-phosphate <=> GDP-L-fucose. GTP + L-Fucose 1-phosphate <=> Diphosphate + GDP-L-fucose (R01951, EC 2.7.7.30). Catalysed by fucose-1-phosphate guanylyltransferase: fpgt (117950820).
* L-Fuconate => 2-Dehydro-3-deoxy-L-fuconate. L-Fuconate <=> 2-Dehydro-3-deoxy-L-fuconate + H2O (R03688, EC 4.2.1.68). Catalysed by L-fuconate dehydratase: enosf1 (117937787).

Compounds on the reference map, across all species
D-Fructose 6-phosphate; D-Fructose; GDP-mannose; Glycerone phosphate; D-Glyceraldehyde 3-phosphate; D-Mannose; (S)-Lactate; L-Sorbose; alpha-D-Glucose; D-Mannose 6-phosphate; GDP-L-fucose; D-Fructose 1,6-bisphosphate; Mannitol; (S)-Lactaldehyde; Mannan; L-Rhamnose; D-Glyceraldehyde; D-Mannose 1-phosphate; D-Mannitol 1-phosphate; beta-D-Fructose 2,6-bisphosphate; D-Sorbitol; L-Rhamnulose; GDP-D-mannuronate; L-Fucose; D-Fructose 1-phosphate; Sorbitol 6-phosphate; L-Fuculose 1-phosphate; L-Rhamnulose 1-phosphate; GDP-4-dehydro-6-deoxy-D-mannose; Fructan; D-Allose; L-Fuconate; L-Fuculose; (Alginate)n; L-Rhamnonate; L-Rhamnofuranose; 1,4-beta-D-Mannan; Sorbose 1-phosphate; D-Allose 6-phosphate; GDP-6-deoxy-D-talose; L-Fucose 1-phosphate; L-Rhamnono-1,4-lactone; GDP-6-deoxy-D-mannose; beta-D-Fructose 2-phosphate; 2-Dehydro-3-deoxy-L-fuconate; 2-Dehydro-3-deoxy-L-rhamnonate; (beta-D-Mannuronate)n; Oligouronide with 4-deoxy-alpha-L-erythro-hex-4-enopyranuronosyl group; ADP-mannose; 2-(alpha-D-Mannosyl)-3-phosphoglycerate; 2-O-(alpha-D-Mannosyl)-D-glycerate; L-Fucono-1,5-lactone; D-Allulose 6-phosphate; 2,4-Diketo-3-deoxy-L-fuconate; beta-L-Fucopyranose

Name of this pathway: Fructose and mannose metabolism - Etheostoma cragini (Arkansas darter)
KEGG pathway ecra00051
Class: Metabolism > Carbohydrate metabolism

Modules complete in this genome
* GDP-L-Fuc biosynthesis, GDP-Man => GDP-L-Fuc (M01016)
* GDP-Man biosynthesis, Man => GDP-Man (M01015)
* GDP-Man biosynthesis, Fru-6P => GDP-Man (M01000)

Related pathways
* Glycolysis / Gluconeogenesis; Galactose metabolism; Ascorbate and aldarate metabolism; N-Glycan biosynthesis; Amino sugar and nucleotide sugar metabolism; Pyruvate metabolism
